Organism: Lutibacter profundi. Proteins placed by automatic annotation (unreviewed entries).

Member: ribonucleoside-diphosphate reductase (EC 1.17.4.1). Genes: Lupro_08020 (A0A0X8G6X0)
  a 2'-deoxyribonucleoside 5'-diphosphate + [thioredoxin]-disulfide + H2O = a ribonucleoside 5'-diphosphate + [thioredoxin]-dithiol [RHEA:23252]
Other members. Genes: Lupro_08025 (A0A0X8G710)

Pathway: DNA replication (genetic information processing) in Lutibacter profundi.
